IMP biosynthesis via salvage pathway in Clostridium lentum

Class: Purine metabolism. Proteins placed by automatic annotation (unreviewed entries).

Sub-pathway: IMP from hypoxanthine
Step 1 of 1: hypoxanthine phosphoribosyltransferase (EC 2.4.2.8). Genes: hpt (H8R92_12140, A0A8I0AAD7), hpt (H8R92_11190, A0A8I0DM89)
  IMP + diphosphate = hypoxanthine + 5-phospho-alpha-D-ribose 1-diphosphate [RHEA:17973]
  GMP + diphosphate = guanine + 5-phospho-alpha-D-ribose 1-diphosphate [RHEA:25424]
